NAD(+) biosynthesis in Candidatus Pelagibacter ubique HTCC1062

Class: Cofactor biosynthesis. Proteins placed by automatic annotation (unreviewed entries).

Sub-pathway: NAD(+) from deamido-NAD(+) (ammonia route)
Step 1 of 1: NAD(+) synthase (EC 6.3.1.5). Genes: nadE (SAR11_1149, Q4FLI6)
  deamido-NAD(+) + NH4(+) + ATP = AMP + diphosphate + NAD(+) + H(+) [RHEA:21188]

Sub-pathway: quinolinate from iminoaspartate
Step 1 of 1: quinolinate synthase (EC 2.5.1.72). Genes: nadA (SAR11_0620, Q4FMZ8)
  iminosuccinate + dihydroxyacetone phosphate = quinolinate + phosphate + 2 H2O + H(+) [RHEA:25888]

Sub-pathway: nicotinate D-ribonucleotide from quinolinate
Step 1 of 1: nicotinate-nucleotide diphosphorylase (carboxylating) (EC 2.4.2.19). Genes: nadC (SAR11_0619, Q4FMZ9)
  nicotinate beta-D-ribonucleotide + CO2 + diphosphate = quinolinate + 5-phospho-alpha-D-ribose 1-diphosphate + 2 H(+) [RHEA:12733]
